Vesicle trafficking > post-Golgi trafficking > target membrane fusion > membrane fusion complexes > R-type SNARE longin components > VAMP7-group component
Tarenaya hassleriana, MapMan bin assignment (PLAZA 5.0)

Identifier: 22.3.5.1.5.1
Parent bin: Vesicle trafficking > post-Golgi trafficking > target membrane fusion > membrane fusion complexes > R-type SNARE longin components

Genes assigned to this bin (15):
THA.LOC104803650, THA.LOC104799553, THA.LOC104826114, THA.LOC104816025, THA.LOC104826116, THA.LOC104799240, THA.LOC104801038, THA.LOC104824204, THA.LOC104802679, THA.LOC104818614, THA.LOC104818957, THA.LOC104810923, THA.LOC104801035, THA.LOC104820259, THA.LOC104821771
